One subsystem of EMBL GEMs Virgibacillus soli PL205, a genome-scale metabolic model of Virgibacillus soli PL205: 3 reactions and 1 gene.
The model file names no subsystems; reactions are grouped by the subsystem or pathway that their identifiers have in BiGG, VMH, KEGG or MetaCyc, so a group may be only a fragment of its pathway.

1. 5 carboxymethyl 2 hydroxymuconate delta isomerase, EC 5.3.3.10
   5-Carboxymethyl-2-hydroxymuconate → 5-Carboxy-2-oxohept-3-enedioate  (cytosol)

2. 2-hydroxyhepta-2,4-diene-1,7-dioate isomerase
   2-Hydroxyhepta-2-4-dienedioate ⇌ 2-Oxohept-3-ene-1,7-dioate  (cytosol)
   Genes: WP_057983353.1

3. 2-oxo-hept-3-ene-1,7-dioate hydratase, EC 4.2.1.-
   H2O + 2-Oxohept-3-ene-1,7-dioate → 2,4-Dihydroxyhept-2-enedioate  (cytosol)

Subsystem: Tyrosine metabolism